Pentose and glucuronate interconversions in Photobacterium phosphoreum
Subsystem of Photobacterium_phosphoreum_MAG_02_testmultiplegenomes (TheMEMOLab/SalmonMicrobialGenomeAtlas_SMGA), a genome-scale metabolic model of Photobacterium phosphoreum. It holds 7 reactions and 9 genes.

1. arabinose-5-phosphate isomerase, EC 5.3.1.13
   D-ribulose 5-phosphate(2-) ⇌ D-Arabinose 5-phosphate  (cytosol)
   Genes: Photobacterium_phosphoreum_MAG_02__testmultiplegenomes.RAST.CDS.2244 or Photobacterium_phosphoreum_MAG_02__testmultiplegenomes.RAST.CDS.3504

2. 2-dehydro-3-deoxygluconokinase, EC 2.7.1.178, 2.7.1.45
   2-Dehydro-3-deoxy-D-gluconate + ATP → 2-Dehydro-3-deoxy-D-gluconate 6-phosphate + ADP + proton  (cytosol)
   Genes: Photobacterium_phosphoreum_MAG_02__testmultiplegenomes.RAST.CDS.4155 or Photobacterium_phosphoreum_MAG_02__testmultiplegenomes.RAST.CDS.3413

3. 2-deoxy-D-gluconate 3-dehydrogenase
   2-Dehydro-3-deoxy-D-gluconate + Nicotinamide adenine dinucleotide ⇌ 2,5-Diketo-3-deoxy-D-gluconate + proton + Nicotinamide adenine dinucleotide - reduced  (cytosol)
   Genes: Photobacterium_phosphoreum_MAG_02__testmultiplegenomes.RAST.CDS.923

4. 2-deoxy-D-gluconate 3-dehydrogenase
   2-Deoxy-D-gluconate + Nicotinamide adenine dinucleotide ⇌ 3-Dehydro-2-deoxy-D-gluconate + proton + Nicotinamide adenine dinucleotide - reduced  (cytosol)
   Genes: Photobacterium_phosphoreum_MAG_02__testmultiplegenomes.RAST.CDS.923

5. GDP-mannose mannosyl hydrolase
   GDP-alpha-D-mannose(2-) + Water → GDP + proton + D-Mannose  (cytosol)
   Genes: Photobacterium_phosphoreum_MAG_02__testmultiplegenomes.RAST.CDS.356

6. ATP:D-ribulose-5-phosphate 1-phosphotransferase
   ATP + D-ribulose 5-phosphate(2-) ⇌ ADP + proton + D-Ribulose 1,5-bisphosphate  (cytosol)
   Genes: Photobacterium_phosphoreum_MAG_02__testmultiplegenomes.RAST.CDS.829

7. UDPglucoseNAD+ oxidoreductase
   Water + 2 Nicotinamide adenine dinucleotide + UDPglucose ⇌ 3 proton + 2 Nicotinamide adenine dinucleotide - reduced + UDP-D-glucuronate  (cytosol)
   Genes: Photobacterium_phosphoreum_MAG_02__testmultiplegenomes.RAST.CDS.2725 or Photobacterium_phosphoreum_MAG_02__testmultiplegenomes.RAST.CDS.349